MapMan bin: Secondary metabolism > betaines > glycinebetaine biosynthesis > betaine-aldehyde dehydrogenase
Species: Prasinoderma coloniale
Database: MapMan bin assignment (PLAZA 5.0)
Identifier: 9.3.1.2
Parent bin: Secondary metabolism > betaines > glycinebetaine biosynthesis

Genes assigned to this bin (1):
- PRCOL_00001566
